Organism: Brassica juncea

Inferred computationally, by protein orthology, from the curated rice pathway; names of forms and residue numbers follow that pathway's proteins.

Steps (the source gives no order):

Step 1. PIN LIKES mediated auxin transport from endoplasmic reticulum to cytosol
Reaction: IAA [endoplasmic reticulum lumen] -> IAA [cytosol]
Catalysed by: PILS homolog auxin transporter [endoplasmic reticulum membrane], auxin transmembrane transporter activity
Where:
  IAA = indole-3-acetic acid
  PILS homolog auxin transporter = any of Homologues of PILS1, Homologues of PILS2, Homologues of PILS6a, Homologues of PILS7a
  Homologues of PILS1 = any of BjuA07g35720S, BjuA02g20790S, BjuB03g12940S, BjuB04g24550S, BjuA07g24020S, BjuB05g02870S
  Homologues of PILS2 = any of BjuB03g18480S, BjuA07g31830S
  Homologues of PILS6a = any of BjuA08g02610S, BjuB06g29940S, BjuB07g03840S, BjuA05g16710S
  Homologues of PILS7a = any of BjuA02g00040S, BjuA09g61020S, BjuA07g02800S, BjuB03g04080S, BjuA09g61990S, BjuB04g32040S, BjuB04g53980S, BjuB07g37320S

Step 2. IAA transport from vacuolar lumen to cytoplasm: WAT1 mediated
Reaction: IAA [plant-type vacuole lumen] -> IAA [cytosol]
Catalysed by: Homologues of WAT1 homolog [plant-type vacuole membrane], auxin transmembrane transporter activity
Where:
  Homologues of WAT1 homolog = any of BjuA07g24370S, BjuA02g21450S, BjuB05g03790S, BjuUnng11330S, BjuB03g14310S

Members (25): BjuA02g00040S, BjuA02g20790S, BjuA02g21450S, BjuA05g16710S, BjuA07g02800S, BjuA07g24020S, BjuA07g24370S, BjuA07g31830S, BjuA07g35720S, BjuA08g02610S, BjuA09g61020S, BjuA09g61990S, BjuB03g04080S, BjuB03g12940S, BjuB03g14310S, BjuB03g18480S, BjuB04g24550S, BjuB04g32040S, BjuB04g53980S, BjuB05g02870S, BjuB05g03790S, BjuB06g29940S, BjuB07g03840S, BjuB07g37320S, BjuUnng11330S

Name of the pathway: Intracellular auxin transport
Plant Reactome R-BJU-8868949; GO: obsolete auxin homeostasis (GO:0010252)

Part of: Auxin transport